Organism: Gracilinema caldarium DSM 7334, genome GCF_000219725.1 (Spirochaetota); 6 of 11 orthologous groups of one pathway present.

- Gdh, Glucose 1-dehydrogenase (COG1063; EC 1.1.1.47): SPICA_RS04520 (WP_013968355.1, 340 aa), SPICA_RS10095 (WP_013969406.1, 420 aa), SPICA_RS11400 (WP_013969642.1, 420 aa), SPICA_RS14425 (WP_013970221.1, 343 aa)
- GntF, Gluconate kinase (COG1070; EC 2.7.1.12): SPICA_RS00245 (WP_013967534.1, 491 aa), SPICA_RS00280 (WP_013967541.1, 532 aa), SPICA_RS01375 (WP_013967754.1, 468 aa), SPICA_RS10090 (WP_013969405.1, 503 aa), SPICA_RS13900 (WP_013970120.1, 495 aa)
- CutA, Glyceraldehyde dehydrogenase large chain (COG1529; EC 1.2.99.8): SPICA_RS07370 (WP_013968904.1, 694 aa), SPICA_RS15720 (WP_237255908.1, 113 aa)
- CutB, Glyceraldehyde dehydrogenase medium chain (COG1319; EC 1.2.99.8): SPICA_RS03110 (WP_013968082.1, 272 aa), SPICA_RS07380 (WP_013968906.1, 282 aa)
- CutC, Glyceraldehyde dehydrogenase small chain (COG2080; EC 1.2.99.8): SPICA_RS07375 (WP_013968905.1, 161 aa)
- GarK, Glycerate 2-kinase (COG1929; EC 2.7.1.165): SPICA_RS01255 (WP_013967730.1, 379 aa)
Not found in this genome: Gld (COG2303), Gnl (COG3386), GntK (COG3265), Gad (COG4948), GckA (COG2379)

Pathway or system: Non-phosphorylated Entner-Doudoroff pathway.
